L-leucine biosynthesis in Isobaculum melis

Class: Amino-acid biosynthesis. Proteins placed by automatic annotation (unreviewed entries).

Sub-pathway: L-leucine from 3-methyl-2-oxobutanoate
Step 4 of 4: branched-chain-amino-acid transaminase (EC 2.6.1.42). Genes: ilvE (SAMN04488559_11170, A0A1H9T8T7)
  L-leucine + 2-oxoglutarate = 4-methyl-2-oxopentanoate + L-glutamate [RHEA:18321]
  L-valine + 2-oxoglutarate = 3-methyl-2-oxobutanoate + L-glutamate [RHEA:24813]
  L-isoleucine + 2-oxoglutarate = (S)-3-methyl-2-oxopentanoate + L-glutamate [RHEA:24801]
